13616 (GEMsforTrophicLevels): Reactions with no subsystem
Organism: Monodelphis domestica
2 reactions.

1. R06145, EC 2.4.1.87
   N-Acetyllactosamine (G00246) + UDP-D-galactose <-> Linear B type 2 trisaccharide + UDP (G10619)  (cytosol)

2. L-gulono-1,4-lactone:oxygen 3-oxidoreductase, EC 1.1.3.8
   L-gulono-1,4-lactone + O2 <-> ascorbate + H2O2  (cytosol)